Organism: Nocardiopsis composta. Proteins placed by automatic annotation (unreviewed entries).

Sub-pathway: alpha-ribazole from 5,6-dimethylbenzimidazole
Step 1 of 2: nicotinate-nucleotide--dimethylbenzimidazole phosphoribosyltransferase (EC 2.4.2.21). Genes: cobT (HDA36_005401, A0A7W8QRF3)
  5,6-dimethylbenzimidazole + nicotinate beta-D-ribonucleotide = alpha-ribazole 5'-phosphate + nicotinate + H(+) [RHEA:11196]

Pathway: alpha-ribazole biosynthesis (nucleoside biosynthesis) in Nocardiopsis composta.
